One subsystem of EMBL GEMs Sphingomonas indica Dd16, a genome-scale metabolic model of Sphingomonas indica Dd16: 7 reactions and 2 genes.
The model file names no subsystems; reactions are grouped by the subsystem or pathway that their identifiers have in BiGG, VMH, KEGG or MetaCyc, so a group may be only a fragment of its pathway.

1. Aldehyde dehydrogenase  propanal  NAD
   H2O + NAD+ + Propanal => 2 H+ + NADH + Propionate (n-C3:0)  (cytosol)
   Genes: WP_085219403.1

2. Aldehyde dehydrogenase  aminoacetaldehyde  NAD
   H2O + NAD+ + Aminoacetaldehyde => Glycine + H+ + NADH  (cytosol)
   Genes: WP_085219403.1

3. Aldehyde dehydrogenase  hexanal  NAD, EC 1.2.1.3, 1.2.1.36, 1.2.1.48
   H2O + NAD+ + Hexanal => 2 H+ + Hexanoate (n-C6:0) + NADH  (cytosol)
   Genes: WP_085219403.1

4. FORAMD, EC 3.5.1.49
   H2O + Formamide => Formate + Ammonium  (cytosol)

5. Glyoxalate carboligase, EC 4.1.1.47
   2 Glyoxylate + H+ => CO2 + 2 Hydroxy 3 oxopropanoate  (cytosol)

6. 2 hydroxy 3 oxopropionate reductase  NAD, EC 1.1.1, 1.1.1.60
   (R)-Glycerate + NAD+ <=> H+ + NADH + 2 Hydroxy 3 oxopropanoate  (cytosol)
   Genes: WP_085217922.1

7. Inositol catabolic reactions  lumped
   ATP + 2-Inosose => ADP + Dihydroxyacetone phosphate + 2 H+ + Malonate semialdehyde  (cytosol)

Genes: WP_085219403.1, WP_085217922.1

Subsystem: Carbohydrates and related molecules